Pathway: Citrate cycle (TCA cycle) - Vitreoscilla filiformis
KEGG pathway vff00020
Organism: Vitreoscilla filiformis (Prokaryotes > Bacteria > Betaproteobacteria > Vitreoscilla)
The steps and any description are KEGG's general ones. This genome's genes are matched to them by orthology.
Class: Metabolism > Carbohydrate metabolism

Citrate cycle (TCA cycle, Krebs cycle) (module M00009, complete in this genome):
(1) Acetyl-CoA + Oxaloacetate <=> Citrate. Citrate + CoA <=> Acetyl-CoA + H2O + Oxaloacetate (R00351, EC 2.3.3.1). Catalysed by citrate synthase: VITFI_CDS2961.
(2) Citrate <=> Isocitrate. Citrate <=> cis-Aconitate + H2O (R01325, EC 4.2.1.3). Catalysed by aconitate hydratase 2 / 2-methylisocitrate dehydratase: VITFI_CDS2970. Then: Isocitrate <=> cis-Aconitate + H2O (R01900, EC 4.2.1.3). Catalysed by aconitate hydratase 2 / 2-methylisocitrate dehydratase: VITFI_CDS2970. Alternatively: Citrate <=> Isocitrate (R01324, EC 4.2.1.3). Catalysed by aconitate hydratase 2 / 2-methylisocitrate dehydratase: VITFI_CDS2970.
(3) Isocitrate => 2-Oxoglutarate. Isocitrate + NADP+ <=> Oxalosuccinate + NADPH + H+ (R01899, EC 1.1.1.42). Catalysed by isocitrate dehydrogenase: VITFI_CDS1899, VITFI_CDS2862. Then: Oxalosuccinate <=> 2-Oxoglutarate + CO2 (R00268, EC 1.1.1.42). Catalysed by isocitrate dehydrogenase: VITFI_CDS1899, VITFI_CDS2862. Alternatively: Isocitrate + NADP+ <=> 2-Oxoglutarate + CO2 + NADPH + H+ (R00267, EC 1.1.1.42). Catalysed by isocitrate dehydrogenase: VITFI_CDS1899, VITFI_CDS2862.
(4) 2-Oxoglutarate + Enzyme N6-(lipoyl)lysine => [Dihydrolipoyllysine-residue succinyltransferase] S-succinyldihydrolipoyllysine. 2-Oxoglutarate + Thiamin diphosphate <=> 3-Carboxy-1-hydroxypropyl-ThPP + CO2 (R00621, EC 1.2.4.2). Catalysed by 2-oxoglutarate dehydrogenase E1 component: VITFI_CDS2743. Then: 3-Carboxy-1-hydroxypropyl-ThPP + Enzyme N6-(lipoyl)lysine <=> [Dihydrolipoyllysine-residue succinyltransferase] S-succinyldihydrolipoyllysine + Thiamin diphosphate (R03316, EC 1.2.4.2). Catalysed by 2-oxoglutarate dehydrogenase E1 component: VITFI_CDS2743. Alternatively: 2-Oxoglutarate + Enzyme N6-(lipoyl)lysine <=> [Dihydrolipoyllysine-residue succinyltransferase] S-succinyldihydrolipoyllysine + CO2 (R01700, EC 1.2.4.2). Catalysed by 2-oxoglutarate dehydrogenase E1 component: VITFI_CDS2743.
(5) [Dihydrolipoyllysine-residue succinyltransferase] S-succinyldihydrolipoyllysine <=> Succinyl-CoA + Enzyme N6-(dihydrolipoyl)lysine. Succinyl-CoA + Enzyme N6-(dihydrolipoyl)lysine <=> CoA + [Dihydrolipoyllysine-residue succinyltransferase] S-succinyldihydrolipoyllysine (R02570, EC 2.3.1.61). Catalysed by 2-oxoglutarate dehydrogenase E2 component (dihydrolipoamide succinyltransferase): VITFI_CDS2742.
(6) Enzyme N6-(dihydrolipoyl)lysine <=> Enzyme N6-(lipoyl)lysine. Enzyme N6-(dihydrolipoyl)lysine + NAD+ <=> Enzyme N6-(lipoyl)lysine + NADH + H+ (R07618, EC 1.8.1.4). Catalysed by dihydrolipoyl dehydrogenase: VITFI_CDS2438, VITFI_CDS2741.
(7) Succinyl-CoA <=> Succinate. ATP + Succinate + CoA <=> ADP + Orthophosphate + Succinyl-CoA (R00405, EC 6.2.1.5). Catalysed by succinyl-CoA synthetase alpha subunit: VITFI_CDS0746; succinyl-CoA synthetase beta subunit: VITFI_CDS0747. Alternatively: Succinyl-CoA + Acetate <=> Acetyl-CoA + Succinate (R10343, EC 2.8.3.18). Catalysed by succinyl-CoA:acetate CoA-transferase: VITFI_CDS3506.
(8) Succinate <=> Fumarate. Quinone + Succinate <=> Hydroquinone + Fumarate (R02164, EC 1.3.5.1). Catalysed by succinate dehydrogenase flavoprotein subunit: VITFI_CDS2964; succinate dehydrogenase iron-sulfur subunit: VITFI_CDS2963; succinate dehydrogenase cytochrome b subunit: VITFI_CDS2966; succinate dehydrogenase membrane anchor subunit: VITFI_CDS2965.
(9) Fumarate <=> (S)-Malate. (S)-Malate <=> Fumarate + H2O (R01082, EC 4.2.1.2). Catalysed by fumarate hydratase, class I: VITFI_CDS2560.
(10) (S)-Malate <=> Oxaloacetate. (S)-Malate + NAD+ <=> Oxaloacetate + NADH + H+ (R00342, EC 1.1.1.37). Catalysed by malate dehydrogenase: VITFI_CDS2968.

Pyruvate oxidation, pyruvate => acetyl-CoA (module M00307, complete in this genome):
(1) Pyruvate + Thiamin diphosphate => 2-(alpha-Hydroxyethyl)thiamine diphosphate. Pyruvate + Thiamin diphosphate <=> 2-(alpha-Hydroxyethyl)thiamine diphosphate + CO2 (R00014, EC 1.2.4.1). Catalysed by pyruvate dehydrogenase E1 component: VITFI_CDS2436.
(2) 2-(alpha-Hydroxyethyl)thiamine diphosphate + Enzyme N6-(lipoyl)lysine <=> [Dihydrolipoyllysine-residue acetyltransferase] S-acetyldihydrolipoyllysine + Thiamin diphosphate (R03270, EC 1.2.4.1). Catalysed by pyruvate dehydrogenase E1 component: VITFI_CDS2436.
(3) [Dihydrolipoyllysine-residue acetyltransferase] S-acetyldihydrolipoyllysine <=> Acetyl-CoA + Enzyme N6-(dihydrolipoyl)lysine. Acetyl-CoA + Enzyme N6-(dihydrolipoyl)lysine <=> CoA + [Dihydrolipoyllysine-residue acetyltransferase] S-acetyldihydrolipoyllysine (R02569, EC 2.3.1.12). Catalysed by pyruvate dehydrogenase E2 component (dihydrolipoyllysine-residue acetyltransferase): VITFI_CDS2437.
- Alternative to steps 1-3: Pyruvate => Acetyl-CoA. Pyruvate + CoA + NAD+ <=> Acetyl-CoA + CO2 + NADH + H+ (R00209, EC 1.2.1.104). Catalysed by pyruvate dehydrogenase E1 component: VITFI_CDS2436; dihydrolipoyl dehydrogenase: VITFI_CDS2438, VITFI_CDS2741; pyruvate dehydrogenase E2 component (dihydrolipoyllysine-residue acetyltransferase): VITFI_CDS2437.
(4) Enzyme N6-(dihydrolipoyl)lysine <=> Enzyme N6-(lipoyl)lysine. Reaction R07618 (VITFI_CDS2438, VITFI_CDS2741), as in step 6 of module M00009.

Further reactions:
- Oxaloacetate => Phosphoenolpyruvate. GTP + Oxaloacetate <=> GDP + Phosphoenolpyruvate + CO2 (R00431, EC 4.1.1.32). Catalysed by phosphoenolpyruvate carboxykinase (GTP): VITFI_CDS0835.
- Oxaloacetate => Phosphoenolpyruvate. ITP + Oxaloacetate <=> IDP + Phosphoenolpyruvate + CO2 (R00726, EC 4.1.1.32). Catalysed by phosphoenolpyruvate carboxykinase (GTP): VITFI_CDS0835.

Modules complete in this genome:
- Citrate cycle, first carbon oxidation, oxaloacetate => 2-oxoglutarate (M00010)
- Citrate cycle, second carbon oxidation, 2-oxoglutarate => oxaloacetate (M00011)
- Gluconeogenesis, oxaloacetate => fructose-6P (M00003)
- Citrate cycle (TCA cycle, Krebs cycle) (M00009)
- Pyruvate oxidation, pyruvate => acetyl-CoA (M00307)
